A KEGG organism pathway
Organism: Loxodonta africana (African savanna elephant) (Eukaryotes > Animals > Mammals > Proboscidea)
Projected from a reference pathway through KEGG orthologs, so not all of it need apply to this organism.

## Genes
- MRPS2 (100658360): 28S ribosomal protein S2, mitochondrial [K02967]
- MRPS5 (100661018): 28S ribosomal protein S5, mitochondrial isoform X1 [K02988]
- MRPS6 (100666735): 28S ribosomal protein S6, mitochondrial [K02990]
- MRPS7 (100656238): 28S ribosomal protein S7, mitochondrial isoform X1 [K02992]
- MRPS9 (100658975): 28S ribosomal protein S9, mitochondrial [K02996]
- MRPS10 (100668124): 28S ribosomal protein S10, mitochondrial [K02946]
- MRPS11 (100676152): 28S ribosomal protein S11, mitochondrial [K02948]
- MRPS12 (100658156): 28S ribosomal protein S12, mitochondrial [K02950]
- MRPS14 (100657145): 28S ribosomal protein S14, mitochondrial [K02954]
- MRPS15 (100654049): 28S ribosomal protein S15, mitochondrial [K02956]
- MRPS16 (100676501): 28S ribosomal protein S16, mitochondrial [K02959]
- 100662871: 28S ribosomal protein S17, mitochondrial isoform X6 [K02961]
- MRPS18A (100661675): 39S ribosomal protein S18a, mitochondrial [K02963]
- MRPS18C (100676237): 28S ribosomal protein S18c, mitochondrial isoform X1 [K02963]
- MRPS21 (104845845): 28S ribosomal protein S21, mitochondrial isoform X2 [K02970]
- RPS2 (100672264): 40S ribosomal protein S2 [K02981]
- RPS3 (100665449): 40S ribosomal protein S3 [K02985]
- RPS3A (100659562): 40S ribosomal protein S3a [K02984]
- 100667250: LOW QUALITY PROTEIN: 40S ribosomal protein S4, X isoform-like [K02987]
- RPS4X (100664833): 40S ribosomal protein S4, X isoform [K02987]
- RPS5 (100663578): 40S ribosomal protein S5 [K02989]
- RPS6 (100664539): 40S ribosomal protein S6 [K02991]
- RPS7 (100660682): 40S ribosomal protein S7 [K02993]
- RPS8 (100659361): 40S ribosomal protein S8 [K02995]
- RPS9 (100673167): 40S ribosomal protein S9 isoform X1 [K02997]
- RPS10 (100658438): 40S ribosomal protein S10 [K02947]
- 100664473: 40S ribosomal protein S11-like [K02949]
- RPS11 (100656948): 40S ribosomal protein S11 [K02949]
- 104845486: LOW QUALITY PROTEIN: 40S ribosomal protein S11-like [K02949]
- RPS12 (100671805): 40S ribosomal protein S12 [K02951]
- RPS13 (100671756): 40S ribosomal protein S13 [K02953]
- RPS14 (100666887): 40S ribosomal protein S14 [K02955]
- 100661280: 40S ribosomal protein S15-like [K02958]
- RPS15 (100677413): 40S ribosomal protein S15 [K02958]
- RPS15A (100664496): 40S ribosomal protein S15a [K02957]
- RPS16 (100662143): 40S ribosomal protein S16 [K02960]
- RPS17 (100668266): 40S ribosomal protein S17 [K02962]
- RPS18 (100670941): 40S ribosomal protein S18 [K02964]
- RPS19 (100673851): 40S ribosomal protein S19 [K02966]
- RPS20 (100673616): 40S ribosomal protein S20 [K02969]
- RPS21 (100666407): 40S ribosomal protein S21 [K02971]
- RPS23 (100676411): 40S ribosomal protein S23 [K02973]
- RPS24 (100657056): 40S ribosomal protein S24 isoform X1 [K02974]
- RPS25 (100657569): 40S ribosomal protein S25 [K02975]
- 100663096: 40S ribosomal protein S26-like [K02976]
- RPS26 (100654949): 40S ribosomal protein S26 [K02976]
- 111751005: putative 40S ribosomal protein S26-like 1 [K02976]
- 100654496: 40S ribosomal protein S27-like [K02978]
- RPS27L (100667910): 40S ribosomal protein S27-like [K02978]
- RPS27 (100674537): 40S ribosomal protein S27 [K02978]
- 100665410: LOW QUALITY PROTEIN: 40S ribosomal protein S27-like [K02978]
- RPS27A (100672359): ubiquitin-40S ribosomal protein S27a [K02977]
- RPS28 (111748360): 40S ribosomal protein S28 [K02979]
- RPS29 (100667486): 40S ribosomal protein S29 [K02980]
- 111748588: 40S ribosomal protein S29 [K02980]
- FAU (100663649): ubiquitin-like protein fubi and ribosomal protein S30 [K02983]
- FAUP4 (100657290): putative ubiquitin-like protein FUBI-like protein ENSP00000310146 isoform X7 [K02983]
- RPSA (100666384): 40S ribosomal protein SA [K02998]
- MRPL1 (100657548): 39S ribosomal protein L1, mitochondrial isoform X1 [K02863]
- MRPL2 (100665932): 39S ribosomal protein L2, mitochondrial isoform X2 [K02886]
- MRPL3 (100661668): 39S ribosomal protein L3, mitochondrial isoform X1 [K02906]
- MRPL4 (100663052): 39S ribosomal protein L4, mitochondrial [K02926]
- MRPL12 (100660316): 39S ribosomal protein L12, mitochondrial [K02935]
- MRPL9 (100665964): 39S ribosomal protein L9, mitochondrial [K02939]
- MRPL10 (100655937): 39S ribosomal protein L10, mitochondrial [K02864]
- MRPL11 (100654162): 39S ribosomal protein L11, mitochondrial [K02867]
- MRPL13 (100655628): 39S ribosomal protein L13, mitochondrial [K02871]
- MRPL14 (100656922): 39S ribosomal protein L14, mitochondrial isoform X2 [K02874]
- MRPL15 (100675519): 39S ribosomal protein L15, mitochondrial [K02876]
- MRPL16 (100662234): 39S ribosomal protein L16, mitochondrial [K02878]
- MRPL17 (100666260): 39S ribosomal protein L17, mitochondrial [K02879]
- MRPL18 (100656341): 39S ribosomal protein L18, mitochondrial isoform X1 [K02881]
- MRPL19 (100660690): 39S ribosomal protein L19, mitochondrial [K02884]
- MRPL20 (100656507): 39S ribosomal protein L20, mitochondrial [K02887]
- MRPL21 (100669989): 39S ribosomal protein L21, mitochondrial [K02888]
- MRPL22 (100673145): 39S ribosomal protein L22, mitochondrial [K02890]
- MRPL24 (100667895): 39S ribosomal protein L24, mitochondrial [K02895]
- MRPL27 (100670729): 39S ribosomal protein L27, mitochondrial [K02899]
- MRPL28 (100655479): 39S ribosomal protein L28, mitochondrial [K02902]
- MRPL30 (100663990): 39S ribosomal protein L30, mitochondrial [K02907]
- MRPL32 (100673652): 39S ribosomal protein L32, mitochondrial isoform X1 [K02911]
- MRPL34 (100676715): 39S ribosomal protein L34, mitochondrial [K02914]
- MRPL35 (100655114): 39S ribosomal protein L35, mitochondrial [K02916]
- MRPL36 (104845720): 39S ribosomal protein L36, mitochondrial [K02919]
- RPL3 (100661198): 60S ribosomal protein L3 [K02925]
- RPL3L (100665145): 60S ribosomal protein L3-like [K02925]
- RPL4 (100667911): 60S ribosomal protein L4 [K02930]
- RPL5 (100665436): 60S ribosomal protein L5 isoform X1 [K02932]
- RPL6 (100658804): 60S ribosomal protein L6 [K02934]
- RPL7 (100677632): 60S ribosomal protein L7 [K02937]
- 100667958: LOW QUALITY PROTEIN: 60S ribosomal protein L7a-like [K02936]
- RPL7A (100669610): 60S ribosomal protein L7a [K02936]
- 100665353: LOW QUALITY PROTEIN: 60S ribosomal protein L7a-like [K02936]
- RPL8 (100665763): 60S ribosomal protein L8 [K02938]
- RPL9 (100659536): 60S ribosomal protein L9 [K02940]
- RPL10L (100662375): 60S ribosomal protein L10-like [K02866]
- 100656912: 60S ribosomal protein L10-like [K02866]
- RPL10 (100674477): LOW QUALITY PROTEIN: 60S ribosomal protein L10 [K02866]
- 100668609: 60S ribosomal protein L10a [K02865]
- RPL10A (100666403): LOW QUALITY PROTEIN: 60S ribosomal protein L10a [K02865]
- RPL11 (100666381): 60S ribosomal protein L11 [K02868]
- RPL12 (100655819): 60S ribosomal protein L12 [K02870]
- 100673751: 60S ribosomal protein L12-like [K02870]
- RPL13 (100672267): 60S ribosomal protein L13 [K02873]
- RPL13A (100669264): 60S ribosomal protein L13a [K02872]
- RPL14 (100668162): 60S ribosomal protein L14 [K02875]
- RPL15 (100675679): 60S ribosomal protein L15 [K02877]
- RPL17 (100662082): 60S ribosomal protein L17 [K02880]
- RPL18 (100141377): 60S ribosomal protein L18 [K02883]
- RPL18A (100665614): 60S ribosomal protein L18a [K02882]
- RPL19 (100659646): 60S ribosomal protein L19 [K02885]
- RPL21 (100670154): 60S ribosomal protein L21 [K02889]
- RPL22 (100668264): 60S ribosomal protein L22 [K02891]
- RPL22L1 (100669492): 60S ribosomal protein L22-like 1 isoform X1 [K02891]
- RPL23 (100658225): 60S ribosomal protein L23 [K02894]
- RPL23A (100656610): 60S ribosomal protein L23a [K02893]
- RPL24 (100675886): 60S ribosomal protein L24 [K02896]
- RSL24D1 (100654818): probable ribosome biogenesis protein RLP24 [K02896]
- RPL26L1 (100665754): 60S ribosomal protein L26-like 1 [K02898]
- RPL26 (100667995): 60S ribosomal protein L26 isoform X2 [K02898]
- 100660131: 60S ribosomal protein L26-like [K02898]
- RPL27 (100677192): 60S ribosomal protein L27 [K02901]
- 100661895: 60S ribosomal protein L27a-like [K02900]
- 100663816: 60S ribosomal protein L27a-like [K02900]
- RPL27A (100667969): 60S ribosomal protein L27a isoform X1 [K02900]
- RPL28 (100676306): 60S ribosomal protein L28 [K02903]
- RPL29 (100662946): 60S ribosomal protein L29 [K02905]
- 100660947: 60S ribosomal protein L30-like [K02908]
- RPL30 (100671553): 60S ribosomal protein L30 [K02908]
- RPL31 (100657257): 60S ribosomal protein L31 [K02910]
- RPL32 (100655157): 60S ribosomal protein L32 [K02912]
- RPL34 (100659628): 60S ribosomal protein L34 [K02915]
- RPL35 (100657233): 60S ribosomal protein L35 [K02918]
- RPL35A (100656557): 60S ribosomal protein L35a [K02917]
- 100666741: 60S ribosomal protein L36-like [K02920]
- RPL37 (100659900): 60S ribosomal protein L37 [K02922]
- RPL37A (100654761): 60S ribosomal protein L37a [K02921]
- 111747623: putative 60S ribosomal protein L37a [K02921]
- RPL38 (100660027): 60S ribosomal protein L38 [K02923]
- 100671062: 60S ribosomal protein L39-like [K02924]
- 100659050: 60S ribosomal protein L39 [K02924]
- RPL39 (100663060): 60S ribosomal protein L39 [K02924]
- UBA52 (100669014): ubiquitin-60S ribosomal protein L40 isoform X1 [K02927]
- RPL36AL (100669464): 60S ribosomal protein L36a-like [K02929]
- 100658876: 60S ribosomal protein L36a-like [K02929]
- RPL36A (100655225): 60S ribosomal protein L36a-like [K02929]
- RPLP0 (100675512): 60S acidic ribosomal protein P0 [K02941]
- 100655376: LOW QUALITY PROTEIN: 60S acidic ribosomal protein P1-like [K02942]
- RPLP1 (100658783): 60S acidic ribosomal protein P1 [K02942]
- RPLP2 (100662864): 60S acidic ribosomal protein P2 [K02943]
- 111749188: 5S ribosomal RNA [K01981]
- 111750217: 5S ribosomal RNA [K01981]

The pathway described above: Ribosome - Loxodonta africana (African savanna elephant)
KEGG pathway lav03010
Class: Genetic Information Processing > Translation
